Isopentenyl diphosphate biosynthesis via DXP pathway in Xenorhabdus khoisanae

Class: Isoprenoid biosynthesis. Proteins placed by automatic annotation (unreviewed entries).

Sub-pathway: isopentenyl diphosphate from 1-deoxy-D-xylulose 5-phosphate
Step 1 of 6: 1-deoxy-D-xylulose-5-phosphate reductoisomerase (EC 1.1.1.267). Genes: dxr (AB204_10135, A0A0J5FTG0)
  2-C-methyl-D-erythritol 4-phosphate + NADP(+) = 1-deoxy-D-xylulose 5-phosphate + NADPH + H(+) [RHEA:13717]
Step 2 of 6: 2-C-methyl-D-erythritol 4-phosphate cytidylyltransferase (EC 2.7.7.60). Genes: ispD (AB204_12480, A0A0J5FR51)
  2-C-methyl-D-erythritol 4-phosphate + CTP + H(+) = 4-CDP-2-C-methyl-D-erythritol + diphosphate [RHEA:13429]
Step 3 of 6: 4-(cytidine 5'-diphospho)-2-C-methyl-D-erythritol kinase (EC 2.7.1.148). Genes: ispE (AB204_17850, A0A0J5IKU0)
  4-CDP-2-C-methyl-D-erythritol + ATP = 4-CDP-2-C-methyl-D-erythritol 2-phosphate + ADP + H(+) [RHEA:18437]
Step 4 of 6: 2-C-methyl-D-erythritol 2,4-cyclodiphosphate synthase (EC 4.6.1.12). Genes: ispF (AB204_12475, A0A0J5INI1)
  4-CDP-2-C-methyl-D-erythritol 2-phosphate = 2-C-methyl-D-erythritol 2,4-cyclic diphosphate + CMP [RHEA:23864]
Step 5 of 6: (E)-4-hydroxy-3-methylbut-2-enyl-diphosphate synthase (flavodoxin) (EC 1.17.7.3). Genes: ispG (AB204_08615, A0A0J5IQS6)
  (2E)-4-hydroxy-3-methylbut-2-enyl diphosphate + oxidized [flavodoxin] + H2O + 2 H(+) = 2-C-methyl-D-erythritol 2,4-cyclic diphosphate + reduced [flavodoxin] [RHEA:43604]
Step 6 of 6: 4-hydroxy-3-methylbut-2-enyl diphosphate reductase (EC 1.17.7.4). Genes: ispH (AB204_00740, A0A0J5FYR9)
  dimethylallyl diphosphate + 2 oxidized [2Fe-2S]-[ferredoxin] + H2O = (2E)-4-hydroxy-3-methylbut-2-enyl diphosphate + 2 reduced [2Fe-2S]-[ferredoxin] + 2 H(+) [RHEA:24825]
  isopentenyl diphosphate + 2 oxidized [2Fe-2S]-[ferredoxin] + H2O = (2E)-4-hydroxy-3-methylbut-2-enyl diphosphate + 2 reduced [2Fe-2S]-[ferredoxin] + 2 H(+) [RHEA:24488]
